Tricarboxylic acid cycle in Niastella caeni

Class: Carbohydrate metabolism. Proteins placed by automatic annotation (unreviewed entries).

Sub-pathway: (S)-malate from fumarate
Step 1 of 1: fumarate hydratase (EC 4.2.1.2). Genes: fumC (FAM09_20510, A0A4S8HS19)
  (S)-malate = fumarate + H2O [RHEA:12460]

Sub-pathway: isocitrate from oxaloacetate
Step 2 of 2: aconitate hydratase (EC 4.2.1.3). Genes: FAM09_08780 (A0A4S8HWX6)
  citrate = D-threo-isocitrate [RHEA:10336]

Sub-pathway: succinate from succinyl-CoA (ligase route)
Step 1 of 1: succinate--CoA ligase (ADP-forming) (EC 6.2.1.5); succinate--CoA ligase (GDP-forming) (EC 6.2.1.4). Genes: sucC (FAM09_00745, A0A4S8HYR8), sucD (FAM09_01950, A0A4S8I3Q0)
  succinate + ATP + CoA = succinyl-CoA + ADP + phosphate [RHEA:17661]
  GTP + succinate + CoA = succinyl-CoA + GDP + phosphate [RHEA:22120]

Not placed at a step:
Other members. Genes: FAM09_25030 (A0A4S8HEC9)
